Organism: Halocatena pleomorpha. Proteins placed by automatic annotation (unreviewed entries).

Sub-pathway: UDP-N-acetyl-alpha-D-glucosamine from N-acetyl-alpha-D-glucosamine 1-phosphate
Step 1 of 1: UDP-N-acetylglucosamine diphosphorylase (EC 2.7.7.23); glucosamine-1-phosphate N-acetyltransferase (EC 2.3.1.157). Genes: EIK79_13990 (A0A3P3R6Z9), EIK79_08230 (A0A3P3RDG7)
  N-acetyl-alpha-D-glucosamine 1-phosphate + UTP + H(+) = UDP-N-acetyl-alpha-D-glucosamine + diphosphate [RHEA:13509]
  alpha-D-glucosamine 1-phosphate + acetyl-CoA = N-acetyl-alpha-D-glucosamine 1-phosphate + CoA + H(+) [RHEA:13725]

Pathway: UDP-N-acetyl-alpha-D-glucosamine biosynthesis (nucleotide-sugar biosynthesis) in Halocatena pleomorpha.
